glutamate removal from folates

Organism: Oropetium thomaeum
Source: OthomaeumCyc enzyme list, placed on PMN pathways by enzyme name (computationally predicted pathway/genome database)

Identifier: PWY-2161B
Pathway class: Folate Biosynthesis
Evidence in the reference record: computational

Summary (from the reference record of this pathway):
General Background Folates are required in a variety of reactions (known as one-carbon metabolism) in both bacterial and mammalian tissues, where they act as carriers of one-carbon units in various oxidation states. These one-carbon units are utilized in the biosynthesis of various cellular components, including glycine, methionine, formylmethionine, thymidylate, pantothenate and purine nucleotides. During folate biosynthesis the enzyme EC 6.3.2.12, dihydrofolate synthase, adds an L-glutamate residue to 7,8-dihydropteroate, resulting in 7,8-dihydrofolate monoglutamate, also known as H2PteGlu1. This molecule in turn is reduced by dihydrofolate reductase to tetrahydropteroyl mono-L-glutamate (tetrahydrofolate, H4PteGlu1, or THF) (see superpathway of tetrahydrofolate biosynthesis and salvage). THF can then be converted to several other folate molecules [PMID 11501996] (see folate transformations I). However, most folate molecules are further modified in cells by successive additions of L-glutamate residues, forming folate polyglutamates (or folylpoly-γ-glutamates) (see folate polyglutamylation). Most of the glutamate residues are added by γ-carboxy-linked polyglutamylation via an amide linkage to the γ-carboxylate group of the folate or folate derivative. Since these isopeptide bonds are different from the more common α-carboxyl-linked amide bonds, they are not hydrolyzed by most peptidases or proteases. About This Pathway As vertebrates are not able to synthesize folate in vivo, they are absolutely dependent on nutritional sources, making folate a vitamin. Food folates exist mainly as the polyglutamylated forms N5-methyl-tetrahydrofolate (N5-methyl-H4PteGlun) and N10-formyl-tetrahydrofolate (N10-formyl-H4PteGlun) [PMID 405403]. In animals, during the absorption of food folates, which are usually polyglutamylated, the folate derivatives are hydrolyzed to a mono-glutamate level prior to transport by the enzyme EC 3.4.19.9, γ-glutamyl hydrolase. The monoglutamylated forms are then metabolized within the enterocyte into N5-methyl-tetrahydropteroyl mono-L-glutamate. This monoglutamyl folate coenzyme is the plasma form of the vitamin [PMID 13906633, 2736319], and is transported to peripheral tissues where it is demethylated by the vitamin B12-dependent EC 2.1.1.13, methionine synthase, to monoglutamyl tetrahydrofolate (H4PteGlu1). γ-Glutamyl hydrolases were characterized from multiple sources, and exhibit either endo- or exopeptidase activity, depending on the organism and tissue of origin [PMID 6547136]. In mammals they are often lysosomal with an acidic pH optimum [PMID 2174100]. The enzyme is often sulfhydryl and zinc dependent [PMID 2867095, 2341911], may be heavily glycosylated [PMID 1150668, 8343522], and has molecular mass between 50 and 150 kDa.

Steps:
1. a tetrahydrofolate + n-1 H2O => 5,6,7,8-tetrahydrofolate + n-1 L-glutamate (EC 3.4.19.9; RXN-3741)
   enzyme: Folatepolyglutamate(n), encoded by Oropetium_20150105_03574

Genes (1): Oropetium_20150105_03574
